IMP biosynthesis via salvage pathway in Candidatus Cryosericum odellii

Class: Purine metabolism. Proteins placed by automatic annotation (unreviewed entries).

Sub-pathway: IMP from hypoxanthine
Step 1 of 1: hypoxanthine phosphoribosyltransferase (EC 2.4.2.8). Genes: hpt (SMC6_02865, A0A398DDX0)
  GMP + diphosphate = guanine + 5-phospho-alpha-D-ribose 1-diphosphate [RHEA:25424]
  IMP + diphosphate = hypoxanthine + 5-phospho-alpha-D-ribose 1-diphosphate [RHEA:17973]
